A KEGG organism pathway
Organism: Wenzhouxiangella marina (Prokaryotes > Bacteria > other Gammaproteobacteria > Wenzhouxiangella)
Derived from the reference map by orthology, which does not show that the pathway is active here.
Only part of this genome's gene assignments is listed here.

Reaction sequence 1
Step 1: D-Glucose 1-phosphate => dTDP-glucose. dTTP + D-Glucose 1-phosphate <=> Diphosphate + dTDP-glucose (R02328, EC 2.7.7.24). Catalysed by glucose-1-phosphate thymidylyltransferase: WM2015_2019.
Step 2: dTDP-glucose => dTDP-4-oxo-6-deoxy-D-glucose. dTDP-glucose <=> dTDP-4-oxo-6-deoxy-D-glucose + H2O (R06513, EC 4.2.1.46). Catalysed by dTDP-glucose 4,6-dehydratase: WM2015_2020.
Step 3: dTDP-4-oxo-6-deoxy-D-glucose <=> dTDP-4-dehydro-beta-L-rhamnose (R06514, EC 5.1.3.13). Catalysed by dTDP-4-dehydrorhamnose 3,5-epimerase: WM2015_2018.
Step 4: dTDP-4-dehydro-beta-L-rhamnose => dTDP-L-rhamnose. dTDP-L-rhamnose + NADP+ <=> dTDP-4-dehydro-beta-L-rhamnose + NADPH + H+ (R02777, EC 1.1.1.133). Catalysed by dTDP-4-dehydrorhamnose reductase: WM2015_2017.

Further reactions
  D-Glucose 1-phosphate <=> D-Glucose 6-phosphate (R08639, EC 5.4.2.2). Catalysed by phosphomannomutase / phosphoglucomutase: WM2015_119, WM2015_2251.
  1D-myo-Inositol 3-phosphate => myo-Inositol. 1D-myo-Inositol 3-phosphate + H2O <=> myo-Inositol + Orthophosphate (R01187, EC 3.1.3.25). Catalysed by myo-inositol-1(or 4)-monophosphatase: WM2015_2425.

This pathway is Streptomycin biosynthesis - Wenzhouxiangella marina.
KEGG pathway wma00521
Class: Metabolism > Biosynthesis of other secondary metabolites

Streptomycin is an aminocyclitol-aminoglycoside antibiotic produced by Streptomyces griseus. Streptomycin consists of aminocyclitol (streptidine), 6-deoxyhexose (streptose), and N-methyl-L-glucosamine moieties, which are formed by independent biosynthetic pathways. All of the moieties are derived from D-glucose. The streptidine moiety is synthesized via myo-inositol, which is then oxidized at C-1 and transaminated to give scyllo-inosamine. After phosphorylation, the compound is transamidinated by arginine. The same procedure is repeated at the C-3 position. The streptose moiety is made from D-glucose via a dTDP-glucose pathway. The exact biosynthetic route for the N-methyl-L-glucosamine moiety is unknown, though the biosynthetic gene cluster have been proposed.

Modules complete in this genome
  dTDP-L-Rha biosynthesis, Glc-1P => dTDP-L-Rha (M00793)
